Pentose phosphate pathway in Serpula lacrymans var. lacrymans S7.3

Class: Carbohydrate degradation. Proteins placed by automatic annotation (unreviewed entries).

Sub-pathway: D-ribose 5-phosphate from D-ribulose 5-phosphate (non-oxidative stage)
Step 1 of 1: ribose-5-phosphate isomerase (EC 5.3.1.6). Genes: SERLA73DRAFT_43642 (F8PGK7), SERLA73DRAFT_144122 (F8QB27)
  aldehydo-D-ribose 5-phosphate = D-ribulose 5-phosphate [RHEA:14657]

Sub-pathway: D-glyceraldehyde 3-phosphate and beta-D-fructose 6-phosphate from D-ribose 5-phosphate and D-xylulose 5-phosphate (non-oxidative stage)
Step 2 of 3: transaldolase (EC 2.2.1.2). Genes: SERLA73DRAFT_144458 (F8QBM9)
  D-sedoheptulose 7-phosphate + D-glyceraldehyde 3-phosphate = D-erythrose 4-phosphate + beta-D-fructose 6-phosphate [RHEA:17053]

Sub-pathway: D-ribulose 5-phosphate from D-glucose 6-phosphate (oxidative stage)
Step 1 of 3: glucose-6-phosphate dehydrogenase (NADP(+)) (EC 1.1.1.49); glucose-6-phosphate dehydrogenase [NAD(P)(+)] (EC 1.1.1.363). Genes: SERLA73DRAFT_177514 (F8PP27)
  D-glucose 6-phosphate + NADP(+) = 6-phospho-D-glucono-1,5-lactone + NADPH + H(+) [RHEA:15841]
Step 2 of 3: 6-phosphogluconolactonase (EC 3.1.1.31). Genes: SERLA73DRAFT_189438 (F8QDN1)
  6-phospho-D-glucono-1,5-lactone + H2O = 6-phospho-D-gluconate + H(+) [RHEA:12556]
Step 3 of 3: phosphogluconate dehydrogenase (NADP(+)-dependent, decarboxylating) (EC 1.1.1.44). Genes: SERLA73DRAFT_173821 (F8PHJ1)
  6-phospho-D-gluconate + NADP(+) = D-ribulose 5-phosphate + CO2 + NADPH [RHEA:10116]

Not placed at a step:
Other members. Genes: SERLA73DRAFT_105896 (F8PS80)
